Organism: Chara braunii
Source: MapMan bin assignment (PLAZA 5.0)

Genes assigned to this bin (2):
- CBR_g37546
- CBR_g46728

MapMan bin: Protein biosynthesis > aminoacyl-tRNA synthetase activities > lysine-tRNA ligase
Identifier: 17.2.13
Parent bin: Protein biosynthesis > aminoacyl-tRNA synthetase activities
